Heme O biosynthesis in Mycetocola tolaasinivorans

Class: Porphyrin-containing compound metabolism. Proteins placed by automatic annotation (unreviewed entries).

Sub-pathway: heme O from protoheme
Step 1 of 1: heme o synthase (EC 2.5.1.141). Genes: ctaB (D9V32_13095, A0A3L7A2A8), ctaB (D9V32_04460, A0A3L7AB49)
  heme b + (2E,6E)-farnesyl diphosphate + H2O = Fe(II)-heme o + diphosphate [RHEA:28070]
